16bestgem Ascophyllum nodosum MALE: ubiquinol-8 biosynthesis (prokaryotic)
Organism: Ascophyllum nodosum
4 reactions and 4 genes.

reaction | equation | compartment | EC | gene rule | PMID
2-OCTAPRENYL-6-OHPHENOL-METHY-RXN: 2-octaprenyl-6-hydroxyphenyl methylase | S-adenosyl-L-methionine + 3-(all-trans-octaprenyl)benzene-1,2-diol -> H+ + 2-methoxy-6-(all-trans-octaprenyl)phenol + S-adenosyl-L-homocysteine | cytosol | - | A_nodosum_M_contig234_18_1 | -
2-OCTAPRENYL-METHOXY-BENZOQ-METH-RXN: 2-Octaprenyl-6-methoxy-benzoquinol methylase | S-adenosyl-L-methionine + 2-methoxy-6-all trans-octaprenyl-1,4-benzoquinol -> H+ + S-adenosyl-L-homocysteine + 6-methoxy-3-methyl-2-all-trans-octaprenyl-1,4-benzoquinol | cytosol | - | A_nodosum_M_contig396_6_1 | -
4OHBENZOATE-OCTAPRENYLTRANSFER-RXN: Hydroxybenzoate octaprenyltransferase | all-trans-octaprenyl diphosphate + 4-Hydroxybenzoate -> 4-hydroxy-3-octaprenylbenzoate + diphosphate | cytosol | - | (A_nodosum_M_contig511_28_1) or (A_nodosum_M_contig1639_10_2) | -
DHHB-METHYLTRANSFER-RXN: 3-Dimethylubiquinonol 3-methyltransferase | S-adenosyl-L-methionine + 3-demethylubiquinol-8 -> H+ + ubiquinol-8 + S-adenosyl-L-homocysteine | cytosol | - | A_nodosum_M_contig234_18_1 | -